7,8-dihydroneopterin triphosphate biosynthesis in Pseudomonas reinekei

Class: Cofactor biosynthesis. Proteins placed by automatic annotation (unreviewed entries).

Sub-pathway: 7,8-dihydroneopterin triphosphate from GTP
Step 1 of 1: GTP cyclohydrolase I (EC 3.5.4.16). Genes: folE (BVK86_17385, A0A1H0M108), folE2 (BVK86_14265, A0A1H0P847), folE (BVK86_04630, A0A1H0TZD5), folE (BVK86_24025, A0A1Q9WMG1)
  GTP + H2O = 7,8-dihydroneopterin 3'-triphosphate + formate + H(+) [RHEA:17473]
